CTP biosynthesis via de novo pathway in Rhodophyticola porphyridii

Class: Pyrimidine metabolism. Proteins placed by automatic annotation (unreviewed entries).

Sub-pathway: UDP from UMP (UMPK route)
Step 1 of 1: UMP kinase (EC 2.7.4.22). Genes: pyrH (D9R08_09920, A0A3L9Y8L0)
  UMP + ATP = UDP + ADP [RHEA:24400]

Sub-pathway: CTP from UDP
Step 2 of 2: CTP synthase (glutamine hydrolyzing) (EC 6.3.4.2). Genes: pyrG (D9R08_17415, A0A3L9XWK5)
  UTP + L-glutamine + ATP + H2O = CTP + L-glutamate + ADP + phosphate + 2 H(+) [RHEA:26426]
  UTP + NH4(+) + ATP = CTP + ADP + phosphate + 2 H(+) [RHEA:16597]
  L-glutamine + H2O = L-glutamate + NH4(+) [RHEA:15889]
